One subsystem of AGORA2 Treponema denticola AL 2, a genome-scale metabolic model of Treponema denticola AL 2, version 2.01: 4 reactions and 6 genes.

reaction | equation | compartment | EC | gene rule | PMID
UTP-Glucose-1-Phosphate Uridylyltransferase | D-Glucose 1-phosphate + H+ + UTP <=> Diphosphate + UDPglucose | cytosol | 2.7.7.9 | - | -
UDPglucose 4-Epimerase | UDPglucose <=> UDP-D-galactose(2-) | cytosol | 5.1.3.2 | HMPREF9730_RS01780 or HMPREF9730_RS00115 | -
b-galactosidase | H2O + Lactose => D-Galactose + D-glucose | cytosol | 3.2.1.23 | HMPREF9730_RS00435 | -
Galactokinase | ATP + D-Galactose => ADP + D-galactopyranose 1-phosphate + H+ | cytosol | 2.7.1.6 | HMPREF9730_RS11175 or HMPREF9730_RS06100 or HMPREF9730_RS10785 | -

Subsystem: Galactose metabolism